Tuberculosis - Castor canadensis (American beaver)
KEGG pathway ccan05152
Organism: Castor canadensis (American beaver) (Eukaryotes > Animals > Mammals > Rodents)
Projected from a reference pathway through KEGG orthologs, so not all of it need apply to this organism.
Class: Human Diseases > Infectious disease: bacterial

Tuberculosis, or TB, is an infectious disease caused by Mycobacterium tuberculosis. One third of the world's population is thought to be infected with TB. About 90% of those infected result in latent infections, and about 10% of latent infections develop active diseases when their immune system is impaired due to the age, other diseases such as AIDS or exposure to immunosuppressive drugs. TB is transmitted through the air and primarily attacks the lungs, then it can spread by the circulatory system to other parts of body. Once TB bacilli have entered the host by the respiratory route and infected macrophages in the lungs, they interfere with phagosomal maturation, antigen presentation, apoptosis and host immune system to establish persistent or latent infection.

Interactions and regulation (reference wiring, genes placed by orthology):
  Tnf activates Tnfrsf1a.
  Tnfrsf1a activates Fadd.
  The complex of Tradd + Fadd activates Casp8.
  Casp8 activates Bid and Casp3/109678444 [CASP3].
  Bid indirectly activates Bax.
  Bax indirectly activates the complex of Cycs/109679656 [CYC]/109690717 [CYC] + Apaf1 + Casp9.
  The complex of Cycs/109679656 [CYC]/109690717 [CYC] + Apaf1 + Casp9 activates Casp3/109678444 [CASP3].
  Ifng activates Ifngr1.
  Ifngr2 activates Jak1/Jak2.
  Jak1/Jak2 activates Stat1/109679865 [STAT1] by phosphorylation.
  Stat1/109679865 [STAT1] induces expression of Ciita and Nos2.
  Ciita activates Rfx5/Rfxank/Rfxap, Nfya group (Nfya, Nfyb, Nfyc, 109686440 [NFYB]) and Creb1.
  Creb1 induces expression of 109674702 [MHC2] group (109674702 [MHC2], 109674703 [MHC2], 109674664 [MHC2], 109674665 [MHC2], 109685982 [MHC2], 109686704 [MHC2], 109686705 [MHC2], 109686673 [MHC2], 109686675 [MHC2], 109686676 [MHC2], 109695178 [MHC2], 109695186 [MHC2], 109695196 [MHC2]) and Cd74.
  Nfya group induces expression of 109674702 [MHC2] group and Cd74.
  Rfx5/Rfxank/Rfxap induces expression of 109674702 [MHC2] group and Cd74.
  Calcium cation indirectly activates Casp9 and Camk2d group (Camk2d, Camk2b, Camk2a, Camk2g).
  Camk2d group activates Stat1/109679865 [STAT1] by phosphorylation.
  Akt2/Akt1/Akt3 inhibits Bad by phosphorylation.
  Bad dissociates from Bcl2.
  Bcl2 indirectly inhibits the complex of Cycs/109679656 [CYC]/109690717 [CYC] + Apaf1 + Casp9.
  Cycs/109679656 [CYC]/109690717 [CYC] activates Casp3/109678444 [CASP3].
  Mycobacterial trehalose dimycolate/Trehalose-6,6'-dibehenate activates Clec4e.
  Il10 activates the complex of Il10ra + Il10rb.
  The complex of Il10ra + Il10rb inhibits Ctss.
  Ctss indirectly activates Rfx5/Rfxank/Rfxap and Nfya group.
  Ctss activates Creb1.
  The complex of Clec4e + Fcer1g activates Syk.
  Syk activates Card9.
  The complex of Clec7a/109689714 [CLEC7A] + Src activates Syk.
  The complex of Card9 + Malt1 + Bcl10 indirectly activates Nfkb1/Rela.
  Nfkb1/Rela induces expression of Cebpb/Cebpg, Nos2, Tnf, Il6, Il12a/Il12b, Il18, Il23a and Il1a/Il1b.
  Cebpb/Cebpg inhibits Ciita.
  Lipoarabinomannan activates the complex of Tlr2 + Tlr1/Tlr6.
  The complex of Tlr2 + Tlr1/Tlr6 activates Myd88.
  Triacylated phosphatidyl-myo-inositol dimannoside/Tetraacylated phosphatidyl-myo-inositol dimannoside/Triacylated phosphatidyl-myo-inositol hexamannoside activates the complex of Tlr2 + Tlr1/Tlr6.
  Lipomannan activates the complex of Tlr2 + Tlr1/Tlr6.
  Cd14 activates Tlr2.
  The complex of Myd88 + Tirap activates Irak4 and Fadd.
  The complex of Myd88 + Tirap indirectly activates Cyp27b1 and Vdr.
  Irak4 activates Irak1/Irak2.
  Irak1/Irak2 activates Traf6.
  Traf6 indirectly activates Nfkb1/Rela, Mapk11 group (Mapk11, Mapk13, Mapk14, Mapk12), Mapk3/Mapk1 and Mapk9/Mapk8/Mapk10.
  Mapk11 group indirectly induces expression of Nos2, Tnf, Il6, Il12a/Il12b, Il18, Il23a and Il1a/Il1b.
  Mapk9/Mapk8/Mapk10 indirectly induces expression of Nos2, Tnf, Il6, Il12a/Il12b, Il18, Il23a and Il1a/Il1b.
  Mapk3/Mapk1 indirectly induces expression of Nos2, Tnf, Il6, Il12a/Il12b, Il18, Il23a and Il1a/Il1b.
  Vdr indirectly activates Camp.
  Nod2 activates Ripk2.
  Ripk2 indirectly activates Nfkb1/Rela, Mapk11 group, Mapk3/Mapk1 and Mapk9/Mapk8/Mapk10.
  Hspa9 activates the complex of Tlr2 + Tlr1/Tlr6 and Tlr4.
  Tlr4 activates Myd88.
  Hspd1 activates Tlr4.
  Lipopolysaccharide activates Tlr4.
  Mannose-capped lipoarabinomannan inhibits the complex of Tlr2 + Tlr1/Tlr6.
  Cd14 activates Tlr4.
  Rhoa/109690388 [RHOA] activates Raf1 by phosphorylation.
  Raf1 activates Nfkb1/Rela by phosphorylation.
  Tlr9 activates Myd88.
  Myd88 indirectly induces expression of 109690928 [IFNA] group (109690928 [IFNA], 109702568 [IFNA], 109688729 [IFNA], 109688957 [IFNA], 109689103 [IFNA], 109689580 [IFNA], 109689888 [IFNA], 109689666 [IFNA], 109690286 [IFNA], 109689981 [IFNA], 109690431 [IFNA]).
  Triacylated phosphatidyl-myo-inositol hexamannoside/Tetraacylated phosphatidyl-myo-inositol hexamannoside activates 109680042 [CLEC4L_M] group (109680042 [CLEC4L_M], 109680043 [CLEC4L_M], 109680045 [CLEC4L_M], 109703036 [CLEC4L_M], 109703037 [CLEC4L_M]).
  109680042 [CLEC4L_M] group binds the complex of Arhgef12 + Rhoa/109690388 [RHOA] and the complex of Lsp1 + Ksr1 + Plk3.
  109680042 [CLEC4L_M] group indirectly activates Il10 and Tgfb1/Tgfb2/Tgfb3.
  The complex of Lsp1 + Ksr1 + Plk3 binds Raf1.
  Lipomannan activates 109680042 [CLEC4L_M] group.
  Mannose-capped lipoarabinomannan activates 109680042 [CLEC4L_M] group.
  C3 activates Cr1/109675114 [CR1].
  Calcitriol activates Vdr.
  Triacylated phosphatidyl-myo-inositol dimannoside/Tetraacylated phosphatidyl-myo-inositol dimannoside/Triacylated phosphatidyl-myo-inositol hexamannoside activates the complex of Itgb2/109702039 [ITGB2] + Itgam.
  C3 activates Itgb2/109702039 [ITGB2] and the complex of Itgb2/109702039 [ITGB2] + Itgam.
  1-Phosphatidyl-D-myo-inositol activates Pik3c3.
  The complex of Rab5a group (Rab5a, Rab5b, Rab5c, 109703335 [RAB5A]) + Pik3c3 activates 1-Phosphatidyl-1D-myo-inositol 3-phosphate.
  1-Phosphatidyl-1D-myo-inositol 3-phosphate indirectly activates Eea1.
  The complex of Eea1 + Rab5a group indirectly activates Rab7a.
  Rab7a indirectly activates Ctsd, Atp6v0a2 group (Atp6v0a2, Atp6v0a1, Tcirg1, Atp6v0d2, Atp6v0d1, Atp6v1h, Atp6ap1, Atp6v0c, Atp6v0b) and Lamp2/Lamp1.
  Triacylated phosphatidyl-myo-inositol pentamannoside/Tetraacylated phosphatidyl-myo-inositol pentamannoside/Triacylated phosphatidyl-myo-inositol hexamannoside activates Mrc2/Mrc1/Pla2r1.
  Mrc2/Mrc1/Pla2r1 indirectly activates Il10 and Tgfb1/Tgfb2/Tgfb3.
  Mannose-capped lipoarabinomannan indirectly inhibits Sphk1/Sphk2.
  Mannose-capped lipoarabinomannan activates Mrc2/Mrc1/Pla2r1.
  Mannose-capped lipoarabinomannan inhibits the complex of Itgb2/109702039 [ITGB2] + Itgam and Itgb2/109702039 [ITGB2].
  Sphk1/Sphk2 activates Sphingosine 1-phosphate.
  109677916 [IGH] activates Fcgr1a group (Fcgr1a, Fcgr2a, Fcgr2b, 109693505 [FCGR3]).
  Calcium cation activates Calml6 group (Calml6, Calm2, Calml4, Calm1, Calml5, Calml3, Calm3, 109674958 [CALM], 109674302 [CALM], 109691756 [CALM], 109700908 [CALM], 109680203 [CALM]).
  Calml6 group activates Camk2d group and Ppp3ca group (Ppp3ca, Ppp3cc, Ppp3cb, Ppp3r2, Ppp3r1).
  Camk2d group activates Pik3c3.

Genes:
  Tnf (109690391): tumor necrosis factor isoform X1 [K03156]
  Tnfrsf1a (109682791): tumor necrosis factor receptor superfamily member 1A [K03158]
  Tradd (109694060): tumor necrosis factor receptor type 1-associated DEATH domain protein isoform X1 [K03171]
  Fadd (109700274): FAS-associated death domain protein [K02373]
  Casp8 (109689613): caspase-8 [K04398; EC 3.4.22.61]
  109678444: caspase-3 [K02187; EC 3.4.22.56]
  Casp3 (109678454): caspase-3-like [K02187; EC 3.4.22.56]
  Bid (109678183): BH3-interacting domain death agonist isoform X1 [K04726]
  Bax (109682703): apoptosis regulator BAX [K02159]
  109679656: cytochrome c [K08738]
  Cycs (109697493): cytochrome c [K08738]
  109690717: cytochrome c [K08738]
  Casp9 (109692548): caspase-9 isoform X1 [K04399; EC 3.4.22.62]
  Apaf1 (109690039): apoptotic protease-activating factor 1 isoform X1 [K02084]
  Akt2 (109688536): RAC-beta serine/threonine-protein kinase isoform X1 [K04456; EC 2.7.11.1]
  Akt1 (109691810): RAC-alpha serine/threonine-protein kinase isoform X1 [K04456; EC 2.7.11.1]
  Akt3 (109686235): RAC-gamma serine/threonine-protein kinase [K04456; EC 2.7.11.1]
  Bad (109683261): bcl2-associated agonist of cell death [K02158]
  Bcl2 (109693757): apoptosis regulator Bcl-2 [K02161]
  Camk2d (109685908): calcium\/calmodulin-dependent protein kinase type II subunit delta isoform X1 [K04515; EC 2.7.11.17]
  Camk2b (109685909): calcium\/calmodulin-dependent protein kinase type II subunit beta isoform X1 [K04515; EC 2.7.11.17]
  Camk2a (109690704): calcium/calmodulin-dependent protein kinase type II subunit alpha isoform X1 [K04515; EC 2.7.11.17]
  Camk2g (109696394): calcium\/calmodulin-dependent protein kinase type II subunit gamma isoform X1 [K04515; EC 2.7.11.17]
  Ifng (109676142): interferon gamma [K04687]
  Ifngr1 (109697033): LOW QUALITY PROTEIN: interferon gamma receptor 1 [K05132]
  Ifngr2 (109686803): interferon gamma receptor 2 [K05133]
  Jak1 (109699504): tyrosine-protein kinase JAK1 isoform X1 [K11217; EC 2.7.10.2]
  Jak2 (109692635): tyrosine-protein kinase JAK2 isoform X1 [K04447; EC 2.7.10.2]
  109679865: LOW QUALITY PROTEIN: signal transducer and activator of transcription 1-alpha/beta-like [K11220]
  Stat1 (109682738): signal transducer and activator of transcription 1-alpha/beta [K11220]
  Ciita (109696703): MHC class II transactivator isoform X1 [K08060; EC 2.7.11.1]
  Rfx5 (109681226): DNA-binding protein RFX5 [K08061]
  Rfxank (109699147): DNA-binding protein RFXANK [K08062]
  Rfxap (109699608): regulatory factor X-associated protein [K08063]
  Nfya (109697681): nuclear transcription factor Y subunit alpha isoform X1 [K08064]
  Nfyb (109675830): nuclear transcription factor Y subunit beta [K08065]
  109686440: nuclear transcription factor Y subunit beta [K08065]
  Nfyc (109692254): nuclear transcription factor Y subunit gamma isoform X1 [K08066]
  Creb1 (109691946): cyclic AMP-responsive element-binding protein 1 isoform X1 [K05870]
  109674702: MHC class II antigen [K06752]
  109674703: MHC class II antigen [K06752]
  109674664: MHC class II antigen [K06752]
  109674665: MHC class II antigen [K06752]
  109685982: MHC class II antigen [K06752]
  109686704: MHC class II antigen [K06752]
  109686705: MHC class II antigen [K06752]
  109686673: MHC class II antigen [K06752]
  109686675: MHC class II antigen [K06752]
  109686676: MHC class II antigen [K06752]
  109695178: MHC class II antigen [K06752]
  109695186: MHC class II antigen [K06752]
  109695196: MHC class II antigen [K06752]
  Cd74 (109682519): HLA class II histocompatibility antigen gamma chain isoform X1 [K06505]
  Crebbp (109681682): CREB-binding protein isoform X1 [K04498; EC 2.3.1.48]
  Ep300 (109690951): histone acetyltransferase p300 [K04498; EC 2.3.1.48]
  Il10 (109688365): interleukin-10 [K05443]
  Il10ra (109694495): interleukin-10 receptor subunit alpha [K05134]
  Il10rb (109699946): interleukin-10 receptor subunit beta [K05135]
  Ctss (109681200): cathepsin S [K01368; EC 3.4.22.27]
  Clec4e (109697607): C-type lectin domain family 4 member E isoform X1 [K10059]
  Fcer1g (109693208): high affinity immunoglobulin epsilon receptor subunit gamma [K07983]
  Clec7a (109681394): C-type lectin domain family 7 member A [K10074]
  109689714: C-type lectin domain family 7 member A-like [K10074]
  Src (109702281): proto-oncogene tyrosine-protein kinase Src [K05704; EC 2.7.10.2]
  Syk (109688078): tyrosine-protein kinase SYK [K05855; EC 2.7.10.2]
  Card9 (109699034): caspase recruitment domain-containing protein 9 [K12794]
  Malt1 (109690912): LOW QUALITY PROTEIN: mucosa-associated lymphoid tissue lymphoma translocation protein 1 [K07369; EC 3.4.22.-]
  Bcl10 (109695042): B-cell lymphoma/leukemia 10 [K07368]
  Nod2 (109701706): nucleotide-binding oligomerization domain-containing protein 2 [K10165]
  Ripk2 (109690126): receptor-interacting serine/threonine-protein kinase 2 isoform X1 [K08846; EC 2.7.11.1]
  Hspa9 (109681366): stress-70 protein, mitochondrial [K04043]
  Hspd1 (109681926): 60 kDa heat shock protein, mitochondrial [K04077; EC 5.6.1.7]
  Lbp (109692098): LOW QUALITY PROTEIN: lipopolysaccharide-binding protein [K05399]
  Tlr2 (109701180): toll-like receptor 2 [K10159]
  Tlr1 (109685160): toll-like receptor 1 [K05398]
  Tlr6 (109685161): toll-like receptor 6 [K10169]
  Tlr4 (109700701): toll-like receptor 4 isoform X1 [K10160]
  Cd14 (109682106): monocyte differentiation antigen CD14 [K04391]
  Tirap (109698469): toll/interleukin-1 receptor domain-containing adapter protein isoform X1 [K05403]
  Myd88 (109684529): LOW QUALITY PROTEIN: myeloid differentiation primary response protein MyD88 [K04729]
  Irak4 (109684435): interleukin-1 receptor-associated kinase 4 [K04733; EC 2.7.11.1]
  Irak1 (109690874): interleukin-1 receptor-associated kinase 1 isoform X1 [K04730; EC 2.7.11.1]
  Irak2 (109688956): interleukin-1 receptor-associated kinase-like 2 isoform X1 [K04731; EC 2.7.11.1]
  Traf6 (109693564): TNF receptor-associated factor 6 [K03175; EC 2.3.2.27]
  Nfkb1 (109682963): nuclear factor NF-kappa-B p105 subunit [K02580]
  Rela (109687142): transcription factor p65 isoform X1 [K04735]
  Mapk11 (109697389): mitogen-activated protein kinase 11 isoform X1 [K04441; EC 2.7.11.24]
  Mapk13 (109689865): mitogen-activated protein kinase 13 [K04441; EC 2.7.11.24]
  Mapk14 (109689849): mitogen-activated protein kinase 14 isoform X1 [K04441; EC 2.7.11.24]
  Mapk12 (109697648): mitogen-activated protein kinase 12 [K04441; EC 2.7.11.24]
  Mapk3 (109683259): mitogen-activated protein kinase 3 [K04371; EC 2.7.11.24]
  Mapk1 (109684381): mitogen-activated protein kinase 1 isoform X1 [K04371; EC 2.7.11.24]
  Mapk9 (109686728): mitogen-activated protein kinase 9 isoform X1 [K04440; EC 2.7.11.24]
  Mapk8 (109686738): mitogen-activated protein kinase 8 isoform X1 [K04440; EC 2.7.11.24]
  Mapk10 (109703004): mitogen-activated protein kinase 10-like [K04440; EC 2.7.11.24]
  Nos2 (109693015): nitric oxide synthase, inducible [K13241; EC 1.14.13.39]
  Il6 (109679557): interleukin-6 [K05405]
  Il12a (109692199): interleukin-12 subunit alpha [K05406]
  Il12b (109677112): interleukin-12 subunit beta [K05425]
  Il18 (109699439): interleukin-18 isoform X1 [K05482]
  Il23a (109686122): interleukin-23 subunit alpha [K05426]
  Il1a (109702296): interleukin-1 alpha [K04383]
  Il1b (109701168): interleukin-1 beta isoform X1 [K04519]
  Cebpb (109692610): CCAAT/enhancer-binding protein beta [K10048]
  Cebpg (109696902): CCAAT/enhancer-binding protein gamma [K10049]
  Tlr9 (109685353): toll-like receptor 9 [K10161]
  109690928: interferon alpha [K05414]
  109702568: interferon alpha [K05414]
  109688729: interferon alpha [K05414]
  109688957: interferon alpha [K05414]
  109689103: interferon alpha [K05414]
  109689580: interferon alpha [K05414]
  109689888: interferon alpha [K05414]
  109689666: interferon alpha [K05414]
  109690286: interferon alpha [K05414]
  109689981: interferon alpha [K05414]
  109690431: interferon alpha [K05414]
  109680042: CD209 antigen-like protein C [K06563]
  109680043: CD209 antigen-like protein C [K06563]
  109680045: CD209 antigen-like protein E [K06563]
  109703036: CD209 antigen-like protein C [K06563]
  109703037: CD209 antigen-like protein C [K06563]
  Arhgef12 (109688211): rho guanine nucleotide exchange factor 12 isoform X1 [K07532]
  Rhoa (109697844): transforming protein RhoA [K04513]
  109690388: transforming protein RhoA-like isoform X1 [K04513]
  Lsp1 (109689774): lymphocyte-specific protein 1 isoform X1 [K14957]
  Plk3 (109702194): serine/threonine-protein kinase PLK3 [K08862; EC 2.7.11.21]
  Ksr1 (109693018): kinase suppressor of Ras 1 isoform X1 [K14958]
  Raf1 (109694940): RAF proto-oncogene serine/threonine-protein kinase isoform X1 [K04366; EC 2.7.11.1]
  Tgfb1 (109685632): transforming growth factor beta-1 [K13375]
  Tgfb2 (109698650): transforming growth factor beta-2 isoform X1 [K13376]
  Tgfb3 (109686152): transforming growth factor beta-3 [K13377]
  Cyp27b1 (109686086): 25-hydroxyvitamin D-1 alpha hydroxylase, mitochondrial [K07438; EC 1.14.15.18]
  Vdr (109691617): vitamin D3 receptor [K08539]
  Camp (109699008): cathelicidin antimicrobial peptide [K13916]
  C3 (109694300): complement C3 [K03990]
  C3 (109698715): complement C3 [K03990]
  109675114: complement component receptor 1-like protein [K04011]
  Cr1 (109685443): LOW QUALITY PROTEIN: complement receptor type 1-like [K04011]
  109702039: integrin beta-2-like [K06464]
  Itgb2 (109694990): integrin beta-2 isoform X1 [K06464]
  Itgam (109696521): LOW QUALITY PROTEIN: integrin alpha-M-like [K06461]
  Mrc2 (109674645): LOW QUALITY PROTEIN: C-type mannose receptor 2-like [K06560]
  Mrc1 (109697399): macrophage mannose receptor 1 [K06560]
  Pla2r1 (109697857): LOW QUALITY PROTEIN: secretory phospholipase A2 receptor [K06560]
  Sphk1 (109685588): sphingosine kinase 1 isoform X1 [K04718; EC 2.7.1.91]
  Sphk2 (109682695): sphingosine kinase 2 [K04718; EC 2.7.1.91]
  109674958: serine/threonine-protein phosphatase with EF-hands 1-like [K02183]
  109674302: calmodulin-alpha-like [K02183]
  Calml6 (109691449): LOW QUALITY PROTEIN: calmodulin-like protein 6 [K02183]
  Calm2 (109696281): calmodulin [K02183]
  Calml4 (109688234): calmodulin-like protein 4 [K02183]
  Calm1 (109699140): calmodulin [K02183]
  Calml5 (109700840): calmodulin-like protein 5 [K02183]
  Calml3 (109700844): calmodulin-like protein 3 [K02183]
  109691756: calmodulin-alpha-like [K02183]
  Calm3 (109691221): calmodulin [K02183]
  109700908: calmodulin [K02183]
  109680203: calmodulin-alpha-like [K02183]
  Pik3c3 (109701401): phosphatidylinositol 3-kinase catalytic subunit type 3 [K00914; EC 2.7.1.137]
  109703335: ras-related protein Rab-5A-like [K07887]
  Rab5a (109692646): ras-related protein Rab-5A [K07887]
  Rab5b (109698573): ras-related protein Rab-5B [K07888]
  Rab5c (109695774): ras-related protein Rab-5C [K07889]
  Eea1 (109698460): early endosome antigen 1 [K12478]
  Rab7a (109696482): ras-related protein Rab-7a [K07897; EC 3.6.5.2]
  Ctsd (109689769): cathepsin D isoform X1 [K01379; EC 3.4.23.5]
  Atp6v0a2 (109684877): V-type proton ATPase 116 kDa subunit a [K02154]
  Atp6v0a1 (109687326): LOW QUALITY PROTEIN: V-type proton ATPase 116 kDa subunit a [K02154]
  Tcirg1 (109692077): V-type proton ATPase 116 kDa subunit a isoform X1 [K02154]
  Atp6v0d2 (109696209): LOW QUALITY PROTEIN: V-type proton ATPase subunit d 2 [K02146]
  Atp6v0d1 (109691245): V-type proton ATPase subunit d 1 [K02146]
  Atp6v1h (109687455): V-type proton ATPase subunit H isoform X1 [K02144]
  Atp6ap1 (109691912): LOW QUALITY PROTEIN: V-type proton ATPase subunit S1 [K03662]
  Atp6v0c (109689939): V-type proton ATPase 16 kDa proteolipid subunit [K02155]
  Atp6v0b (109695496): LOW QUALITY PROTEIN: V-type proton ATPase 21 kDa proteolipid subunit [K03661]
  Lamp2 (109698510): lysosome-associated membrane glycoprotein 2 isoform X1 [K06528]
  Lamp1 (109686931): lysosome-associated membrane glycoprotein 1 [K06528]
  Ppp3ca (109688186): LOW QUALITY PROTEIN: serine\/threonine-protein phosphatase 2B catalytic subunit alpha isoform-like [K04348; EC 3.1.3.16]
  Ppp3cc (109681777): LOW QUALITY PROTEIN: serine/threonine-protein phosphatase 2B catalytic subunit gamma isoform [K04348; EC 3.1.3.16]
  Ppp3cb (109682626): serine/threonine-protein phosphatase 2B catalytic subunit beta isoform isoform X1 [K04348; EC 3.1.3.16]
  Ppp3r2 (109696247): calcineurin subunit B type 2 [K06268]
  Ppp3r1 (109693705): calcineurin subunit B type 1 [K06268]
  Coro1a (109683288): coronin-1A isoform X1 [K13882]
  109677916: uncharacterized protein LOC109677916 [K06856]
  Fcgr1a (109677124): high affinity immunoglobulin gamma Fc receptor I-like isoform X1 [K06498]
  Fcgr2a (109693506): low affinity immunoglobulin gamma Fc region receptor II-a isoform X1 [K06472]
  Fcgr2b (109693504): low affinity immunoglobulin gamma Fc region receptor II-b isoform X1 [K12560]
  109693505: low affinity immunoglobulin gamma Fc region receptor III-A-like [K06463]

Compounds on the reference map, across all species:
Calcium cation; Lipopolysaccharide; 1-Phosphatidyl-D-myo-inositol; Calcidiol; Calcitriol; 1-Phosphatidyl-1D-myo-inositol 3-phosphate; Sphingosine 1-phosphate; Trehalose-6,6'-dibehenate; Mycobacterial trehalose dimycolate; Lipomannan; Triacylated phosphatidyl-myo-inositol pentamannoside; Triacylated phosphatidyl-myo-inositol hexamannoside; Triacylated phosphatidyl-myo-inositol dimannoside; Tetraacylated phosphatidyl-myo-inositol dimannoside; Tetraacylated phosphatidyl-myo-inositol hexamannoside; Tetraacylated phosphatidyl-myo-inositol pentamannoside; Lipoarabinomannan; Mannose-capped lipoarabinomannan

Related pathways:
  MAPK signaling pathway; Apoptosis; Antigen processing and presentation; Toll-like receptor signaling pathway; NOD-like receptor signaling pathway; JAK-STAT signaling pathway
